Retinol metabolism - Anolis carolinensis (green anole)
KEGG pathway acs00830
Organism: Anolis carolinensis (green anole) (Eukaryotes > Animals > Reptiles > Squamata)
The steps and any description are KEGG's general ones. This genome's genes are matched to them by orthology.
Class: Metabolism > Metabolism of cofactors and vitamins

## Reactions
- beta-Carotene => Retinal. beta-Carotene + Oxygen <=> 2 Retinal (R00032, EC 1.13.11.63). Catalysed by beta-carotene 15,15'-dioxygenase: bco1 (100563614).
- Retinal => Retinoate. Retinal + NAD+ + H2O <=> Retinoate + NADH + H+ (R02123, EC 1.2.1.36). Catalysed by retinal dehydrogenase: aldh1a2 (100556217), aldh1a1 (100566345), aldh1a3 (100555228).
- Retinoate => all-trans-Retinoyl-beta-glucuronide. Retinoate + UDP-glucuronate <=> all-trans-Retinoyl-beta-glucuronide + UDP (R02902, EC 2.4.1.17). Catalysed by glucuronosyltransferase: 100552049, 100566309, 100566109, 100560189.
- Retinoate => all-trans-18-Hydroxyretinoic acid. Retinoate + [Reduced NADPH---hemoprotein reductase] + Oxygen <=> all-trans-18-Hydroxyretinoic acid + [Oxidized NADPH---hemoprotein reductase] + H2O (R08390, EC 1.14.14.1, 1.14.14.-). Catalysed by cytochrome P450 family 2 subfamily C: 100561903, 100565059, 100562097, 100562499, 100552964, 100554667, 100560019, 100562300; cytochrome P450 family 3 subfamily A: 100555955, 100557851, 100558437, 100558240; cytochrome P450 family 26 subfamily A: 100564658; cytochrome P450 family 26 subfamily C: 100564860.
- Retinoate => all-trans-5,6-Epoxyretinoic acid. Retinoate + NADPH + H+ + Oxygen <=> all-trans-5,6-Epoxyretinoic acid + NADP+ + H2O (R08391, EC 1.14.14.1). Catalysed by cytochrome P450 family 3 subfamily A: 100555955, 100557851, 100558437, 100558240.
- Retinoate => all-trans-4-Hydroxyretinoic acid. Retinoate + [Reduced NADPH---hemoprotein reductase] + Oxygen <=> all-trans-4-Hydroxyretinoic acid + [Oxidized NADPH---hemoprotein reductase] + H2O (R08392, EC 1.14.14.1, 1.14.14.-). Catalysed by cytochrome P450 family 2 subfamily C: 100561903, 100565059, 100562097, 100562499, 100552964, 100554667, 100560019, 100562300; cytochrome P450 family 2 subfamily W1: cyp2w3 (100551965), cyp2w1 (100560793); cytochrome P450 family 3 subfamily A: 100555955, 100557851, 100558437, 100558240; cytochrome P450 family 26 subfamily A: 100564658; cytochrome P450 family 26 subfamily C: 100564860.
- Retinal => Retinoate. Retinal + Oxygen + H2O <=> Retinoate + Hydrogen peroxide (R02125, EC 1.2.3.1). Catalysed by aldehyde oxidase: 100565879, 100565091, 100565481, 100565681.
- 11-cis-Retinal <=> 11-cis-Retinol. 11-cis-Retinol + NAD+ <=> 11-cis-Retinal + NADH + H+ (R03048, EC 1.1.1.315, 1.1.1.-). Catalysed by 11-cis-retinol dehydrogenase / 3alpha-hydroxysteroid dehydrogenase: rdh5 (100561257); retinol dehydrogenase 10: rdh10 (100560710), 100565110.
- 11-cis-Retinol => 11-cis-Retinyl palmitate. Palmitoyl-CoA + 11-cis-Retinol <=> CoA + 11-cis-Retinyl palmitate (R08381, EC 2.3.1.76). Catalysed by diacylglycerol O-acyltransferase 1: dgat1 (100551857).
- 11-cis-Retinol => 11-cis-Retinyl palmitate. Palmitoylphosphatidylcholine + 11-cis-Retinol <=> 11-cis-Retinyl palmitate + 2-Acyl-sn-glycero-3-phosphocholine (R08389, EC 2.3.1.135). Catalysed by phosphatidylcholine-retinol O-acyltransferase: lrat (100552136).
- 11-cis-Retinal <=> 11-cis-Retinol. 11-cis-Retinol + NADP+ <=> 11-cis-Retinal + NADPH + H+ (R08380, EC 1.1.1.-). Catalysed by retinol dehydrogenase 10: rdh10, 100565110.
- 9-cis-Retinol <=> 9-cis-Retinal. 9-cis-Retinol + NAD+ <=> 9-cis-Retinal + NADH + H+ (R08382, EC 1.1.1.315). Catalysed by 11-cis-retinol dehydrogenase / 3alpha-hydroxysteroid dehydrogenase: rdh5.
- 9-cis-Retinal => 9-cis-Retinoic acid. 9-cis-Retinal + Oxygen + H2O <=> 9-cis-Retinoic acid + Hydrogen peroxide (R08384, EC 1.2.3.1). Catalysed by aldehyde oxidase: 100565879, 100565091, 100565481, 100565681.
- 9-cis-Retinal => 9-cis-Retinoic acid. 9-cis-Retinal + NAD+ + H2O <=> 9-cis-Retinoic acid + NADH + H+ (R08385, EC 1.2.1.36). Catalysed by retinal dehydrogenase: aldh1a2, aldh1a1, aldh1a3.
- 9-cis-Retinol <=> 9-cis-Retinal. 9-cis-Retinol + NADP+ <=> 9-cis-Retinal + NADPH + H+ (R08383, EC 1.1.1.-). Catalysed by dehydrogenase/reductase SDR family member 4: 100553479; retinol dehydrogenase 12: 100557577, 100556987, 100557184, 100557378.
- Retinol <=> Retinal. Retinol + NAD+ <=> Retinal + NADH + H+ (R02124, EC 1.1.1.1, 1.1.1.105). Catalysed by S-(hydroxymethyl)glutathione dehydrogenase / alcohol dehydrogenase: adh5 (100557775); retinol dehydrogenase / 3alpha-hydroxysteroid dehydrogenase: dhrs9 (100557514); retinol dehydrogenase 16: 100567570, 100559445, 100559642; 17beta-estradiol 17-dehydrogenase / all-trans-retinol dehydrogenase (NAD+) / 3alpha(17beta)-hydroxysteroid dehydrogenase (NAD+): hsd17b6 (100564174); alcohol dehydrogenase 1/7: adh1a (100552939), adh1b (100553136), ADH1D (100553662), adh1c (100553462), ADH1E (100553863), ADH1F (100554058), ADH1G (100554246), ADH7A (100554636), ADH1H (100554442), ADH7B (100554830), ADH7C (100555026); all-trans-retinol dehydrogenase (NAD+): sdr16c5 (100556847), 100556742, 103281170, 100557327, 100556351, 100555957, 100557526, 100557132.
- Retinol => Retinyl ester. Acyl-CoA + Retinol <=> CoA + Retinyl ester (R02366, EC 2.3.1.76). Catalysed by diacylglycerol O-acyltransferase 1: dgat1.
- Retinyl ester => Retinol. Retinyl palmitate + H2O <=> Retinol + Hexadecanoic acid (R02368, EC 3.1.1.-). Catalysed by patatin-like phospholipase domain-containing protein 4: pnpla4 (100555332).
- Retinol <=> Retinyl palmitate. Palmitoyl-CoA + Retinol <=> CoA + Retinyl palmitate (R02367, EC 2.3.1.76). Catalysed by diacylglycerol O-acyltransferase 1: dgat1.
- Retinol => all-trans-13,14-Dihydroretinol. all-trans-13,14-Dihydroretinol + Acceptor <=> Retinol + Reduced acceptor (R07163, EC 1.3.99.23). Catalysed by all-trans-retinol 13,14-reductase: 100552879, 100554362, retsat (100552731), 100554559.
- Retinol <=> Retinal. Retinol + NADP+ <=> Retinal + NADPH + H+ (R08379, EC 1.1.1.300, 1.1.1.-). Catalysed by short-chain dehydrogenase/reductase 3: dhrs3 (100557137); dehydrogenase/reductase SDR family member 4: 100553479; retinol dehydrogenase 8: rdh8 (100560987), trip10 (100565664), 100566498, 100564585; retinol dehydrogenase 10: rdh10, 100565110; retinol dehydrogenase 12: 100557577, 100556987, 100557184, 100557378.
- Retinol => Retinyl ester. Phosphatidylcholine + Retinol <=> 2-Acyl-sn-glycero-3-phosphocholine + Retinyl ester (R08387, EC 2.3.1.135). Catalysed by phosphatidylcholine-retinol O-acyltransferase: lrat.
- Retinyl ester => 11-cis-Retinol. Retinyl ester + H2O <=> 11-cis-Retinol + Fatty acid (R08388, EC 3.1.1.64). Catalysed by retinoid isomerohydrolase / lutein isomerase: rpe65 (100556137).
- Retinol => all-trans-3,4-Didehydroretinol. Retinol + 2 Reduced adrenal ferredoxin + 2 H+ + Oxygen <=> all-trans-3,4-Didehydroretinol + 2 Oxidized adrenal ferredoxin + 2 H2O (R11952, EC 1.14.19.53). Catalysed by all-trans-retinol 3,4-desaturase: 100557779.

## Compounds on the reference map, across all species
Retinal; Retinol; Retinoate; Rhodopsin; 11-cis-Retinol; Retinyl ester; beta-Carotene; 11-cis-Retinal; Retinyl palmitate; 11-cis-Retinyl palmitate; Bathorhodopsin; Lumirhodopsin; Metarhodopsin; Iodopsin; all-trans-Retinoyl-beta-glucuronide; all-trans-13,14-Dihydroretinol; 9-cis-Retinoic acid; all-trans-4-Hydroxyretinoic acid; all-trans-4-Oxoretinoic acid; all-trans-18-Hydroxyretinoic acid; all-trans-5,6-Epoxyretinoic acid; 9-cis-Retinal; 9-cis-Retinol; 4-Oxoretinol; all-trans-3,4-Didehydroretinol
